L-phenylalanine biosynthesis in Massilia atriviolacea

Class: Amino-acid biosynthesis. Proteins placed by automatic annotation (unreviewed entries).

Sub-pathway: phenylpyruvate from prephenate
Step 1 of 1: prephenate dehydratase (EC 4.2.1.51); chorismate mutase (EC 5.4.99.5). Genes: pheA (EJB06_21165, A0A430HI93)
  prephenate + H(+) = 3-phenylpyruvate + CO2 + H2O [RHEA:21648]
  chorismate = prephenate [RHEA:13897]
